A KEGG organism pathway
Organism: Beijerinckia indica (Prokaryotes > Bacteria > Alphaproteobacteria > Beijerinckia)
Genes are placed on KEGG's reference pathway by orthology. The organism may not use every step.

Reactions
Trinitrotoluene => 4-Hydroxylamino-2,6-dinitrotoluene. Trinitrotoluene + 2 NADPH + 2 H+ <=> 4-Hydroxylamino-2,6-dinitrotoluene + 2 NADP+ + H2O (R08014, EC 1.-.-.-). Catalysed by N-ethylmaleimide reductase: Bind_0089, Bind_0905, Bind_1834.
2,4-Diamino-6-nitrotoluene <=> 2,4-Diamino-6-hydroxylaminotoluene (R08034, EC 1.12.99.6). Catalysed by hydrogenase large subunit: Bind_1151; hydrogenase small subunit: Bind_1150; uptake hydrogenase small subunit: Bind_1146; uptake hydrogenase large subunit: Bind_1147, Bind_1158.
Trinitrotoluene => 4-Hydroxylamino-2,6-dinitrotoluene. Trinitrotoluene + 2 NADH + 2 H+ <=> 4-Hydroxylamino-2,6-dinitrotoluene + 2 NAD+ + H2O (R08017, EC 1.-.-.-). Catalysed by N-ethylmaleimide reductase: Bind_0089, Bind_0905, Bind_1834.
Trinitrotoluene => 2-Hydroxylamino-4,6-dinitrotoluene. Trinitrotoluene + 2 NADH + 2 H+ <=> 2-Hydroxylamino-4,6-dinitrotoluene + 2 NAD+ + H2O (R08042, EC 1.-.-.-). Catalysed by N-ethylmaleimide reductase: Bind_0089, Bind_0905, Bind_1834.

Compounds on the reference map, across all species
4-Cresol; (S)-Methylmalonate semialdehyde; 2,4-Dinitrotoluene; 2,4-Diaminotoluene; Trinitrotoluene; 4-Hydroxylamino-2,6-dinitrotoluene; 2-Hydroxylamino-4,6-dinitrotoluene; 4-Amino-2,6-dinitrotoluene; 2-Amino-4,6-dinitrotoluene; 2,4-Diamino-6-nitrotoluene; 2,6-Diamino-4-nitrotoluene; 2-Amino-4-nitrotoluene; 2,4-Diamino-6-hydroxylaminotoluene; 2,4,6-Triaminotoluene; 2,4,6-Trihydroxytoluene; 2,4-Dihydroxylamino-6-nitrotoluene; 4-Amino-2-hydroxylamino-6-nitrotoluene; 4,4',6,6'-Tetranitro-2,2'-azoxytoluene; 2,4',6,6'-Tetranitro-2',4-azoxytoluene; 2,2',6,6'-Tetranitro-4,4'-azoxytoluene; 2-Amino-5-hydroxyl-4-hydroxylamino-6-nitrotoluene; 4-Acetamido-2-amino-6-nitrotoluene; 4-Methyl-5-nitrocatechol; 2-Hydroxy-5-methylquinone; 2,4,5-Trihydroxytoluene; cis,cis-2,4-Dihydroxy-5-methyl-6-oxo-2,4-hexadienoate; 4-Amino-2-nitrotoluene

This pathway is Nitrotoluene degradation - Beijerinckia indica.
KEGG pathway bid00633
Class: Metabolism > Xenobiotics biodegradation and metabolism

Related pathways
Valine, leucine and isoleucine degradation; Toluene degradation
